Pathway: One carbon pool by folate - Acinetobacter faecalis ANC 7201
KEGG pathway afal00670
Organism: Acinetobacter faecalis ANC 7201
Projected from a reference pathway through KEGG orthologs, so not all of it need apply to this organism.
Only part of this genome's gene assignments is listed here.
Class: Metabolism > Metabolism of cofactors and vitamins

[Reactions]
- L-Methionine => S-Adenosyl-L-methionine. Orthophosphate + Diphosphate + S-Adenosyl-L-methionine <=> ATP + L-Methionine + H2O (R00177, EC 2.5.1.6). Catalysed by S-adenosylmethionine synthetase: metK (P3S51_06090).
- 10-Formyltetrahydrofolate => Tetrahydrofolate. 10-Formyltetrahydrofolate + H2O <=> Formate + Tetrahydrofolate (R00944, EC 3.5.1.10). Catalysed by formyltetrahydrofolate deformylase: purU (P3S51_10905).

[Other genes on the map]
- lpdA (P3S51_03560): dihydrolipoyl dehydrogenase [K00382; EC 1.8.1.4]
